NAD(+) biosynthesis in Oryzias latipes

Class: Cofactor biosynthesis. Proteins placed by automatic annotation (unreviewed entries).

Sub-pathway: nicotinamide D-ribonucleotide from 5-phospho-alpha-D-ribose 1-diphosphate and nicotinamide
Step 1 of 1: nicotinamide phosphoribosyltransferase (EC 2.4.2.12). Genes: nampt2 (H2M322), nampt1 (H2MD93)
  beta-nicotinamide D-ribonucleotide + diphosphate = 5-phospho-alpha-D-ribose 1-diphosphate + nicotinamide + H(+) [RHEA:16149]

Sub-pathway: nicotinate D-ribonucleotide from nicotinate
Step 1 of 1: nicotinate phosphoribosyltransferase (EC 6.3.4.21). Genes: naprt (H2MCC1)
  5-phospho-alpha-D-ribose 1-diphosphate + nicotinate + ATP + H2O = nicotinate beta-D-ribonucleotide + ADP + phosphate + diphosphate [RHEA:36163]

Sub-pathway: quinolinate from L-kynurenine
Step 1 of 3: kynurenine 3-monooxygenase (EC 1.14.13.9). Genes: KMO (H2L5D1)
  L-kynurenine + NADPH + O2 + H(+) = 3-hydroxy-L-kynurenine + NADP(+) + H2O [RHEA:20545]
Step 2 of 3: kynureninase (EC 3.7.1.3). Genes: KYNU (H2LK44)
  3-hydroxy-L-kynurenine + H2O = 3-hydroxyanthranilate + L-alanine + H(+) [RHEA:25143]
  L-kynurenine + H2O = anthranilate + L-alanine + H(+) [RHEA:16813]
Step 3 of 3: 3-hydroxyanthranilate 3,4-dioxygenase (EC 1.13.11.6). Genes: haao (A0A3B3HYY9)
  3-hydroxyanthranilate + O2 = (2Z,4Z)-2-amino-3-carboxymuconate 6-semialdehyde [RHEA:17953]

Sub-pathway: nicotinate D-ribonucleotide from quinolinate
Step 1 of 1: nicotinate-nucleotide diphosphorylase (carboxylating) (EC 2.4.2.19). Genes: LOC110016076 (A0A3B3HVF6)
  nicotinate beta-D-ribonucleotide + CO2 + diphosphate = quinolinate + 5-phospho-alpha-D-ribose 1-diphosphate + 2 H(+) [RHEA:12733]

Sub-pathway: deamido-NAD(+) from nicotinate D-ribonucleotide
Step 1 of 1: nicotinate-nucleotide adenylyltransferase (EC 2.7.7.18); nicotinamide-nucleotide adenylyltransferase (EC 2.7.7.1). Genes: rbp7a (H2LKX0), nmnat2 (H2LTF7), nmnat3 (H2MG24)
  nicotinate beta-D-ribonucleotide + ATP + H(+) = deamido-NAD(+) + diphosphate [RHEA:22860]
  beta-nicotinamide D-ribonucleotide + ATP + H(+) = diphosphate + NAD(+) [RHEA:21360]

Sub-pathway: NAD(+) from deamido-NAD(+) (L-Gln route)
Step 1 of 1: NAD(+) synthase (glutamine-hydrolyzing) (EC 6.3.5.1). Genes: nadsyn1 (H2MZ43)
  deamido-NAD(+) + L-glutamine + ATP + H2O = L-glutamate + AMP + diphosphate + NAD(+) + H(+) [RHEA:24384]

Not placed at a step:
Other members. Genes: LOC111947394 (A0A3B3I0A8)
